Organism: Salinibacter ruber M8, genome GCF_000090405.2 (Other_Bacteria); 9 of 10 orthologous groups of one pathway present.

- PyrB, Asparta (COG0540; Hte carbamoyltransferase, catalytic subunit): SRM_RS07925 (WP_011404086.1, 322 aa)
- AllB, Dihydroorotase (COG0044; EC 3.5.2.3): SRM_RS12420 (WP_011404924.1, 430 aa)
- PyrD, Dihydroorotate dehydrogenase (COG0167; EC 1.3.5.2): SRM_RS13320 (WP_043552581.1, 366 aa)
- PyrE, Orotate phosphoribosyltransferase (COG0461; EC 2.4.2.10): SRM_RS05110 (WP_043553066.1, 199 aa), SRM_RS07760 (WP_013061824.1, 224 aa)
- PyrF, Orotidine-5'-phosphate decarboxylase (COG0284; EC 4.1.1.23): SRM_RS10015 (WP_013062190.1, 286 aa)
- Adk, Adenylate kinase (COG0563; EC 2.7.4.3): SRM_RS10735 (WP_011404612.1, 212 aa)
- PyrH, Uridylate kinase (COG0528; EC 2.7.4.22): SRM_RS00900 (WP_013060537.1, 259 aa)
- Ndk, Nucleoside diphosphate kinase (COG0105; EC 2.7.4.6): SRM_RS06675 (WP_011403833.1, 142 aa)
- PyrG, CTP synthase (UTP-ammonia lyase) (COG0504; EC 6.3.4.2): SRM_RS03685 (WP_043551907.1, 565 aa)
Not found in this genome: PyrC (COG0418)

Pathway or system: Pyrimidine biosynthesis.
